One subsystem of EMBL GEMs Bartonella senegalensis OS02, a genome-scale metabolic model of Bartonella senegalensis OS02: 6 reactions and 4 genes.
The model file names no subsystems; reactions are grouped by the subsystem or pathway that their identifiers have in BiGG, VMH, KEGG or MetaCyc, so a group may be only a fragment of its pathway.

1. Alanine racemase, EC 5.1.1.1
   L-Alanine <=> D-Alanine  (cytosol)
   Genes: WP_019221844.1

2. Aspartate semialdehyde dehydrogenase  irreversible, EC 1.2.1.11
   4-Phospho-L-aspartate + H+ + NADPH => L-Aspartate 4-semialdehyde + NADP+ + Phosphate  (cytosol)
   Genes: WP_019221854.1

3. L-asparaginase, EC 3.5.1.38
   L-Asparagine + H2O => L-Aspartate + Ammonium  (periplasm)
   Genes: WP_019220694.1

4. L-asparaginase, EC 3.5.1.38
   L-Asparagine + H2O => L-Aspartate + Ammonium  (cytosol)
   Genes: WP_019220694.1

5. Asparagine synthetase, EC 6.3.1.1
   L-Aspartate + ATP + Ammonium => AMP + L-Asparagine + H+ + Diphosphate  (cytosol)
   Genes: WP_019220694.1

6. Aspartate transaminase, EC 2.6.1.1
   2-Oxoglutarate + L-Aspartate <=> L-Glutamate + Oxaloacetate  (cytosol)
   Genes: WP_019221438.1

Genes: WP_019221844.1, WP_019221854.1, WP_019220694.1, WP_019221438.1

Subsystem: Alanine and Aspartate Metabolism